One subsystem of EMBL GEMs Chlorobaculum parvum NCIB 8327, a genome-scale metabolic model of Chlorobaculum parvum NCIB 8327: 35 reactions and 20 genes.
The model file names no subsystems; reactions are grouped by the subsystem or pathway that their identifiers have in BiGG, VMH, KEGG or MetaCyc, so a group may be only a fragment of its pathway.

1. Calcium / sodium antiporter (1:1)
   Calcium [cytosol] + Sodium [periplasm] <=> Sodium [cytosol] + Calcium [periplasm]
   Genes: WP_012502383.1 or WP_012503255.1

2. Chloride transport out via proton antiport (2:1) (periplasm)
   H+ [cytosol] + 2 Chloride [periplasm] => 2 Chloride [cytosol] + H+ [periplasm]

3. FMNH2-dependent monooxygenase, EC 1.14.14.5
   Reduced FMN + Isethionic acid + O2 => FMN + Glycolaldehyde + H+ + H2O + Sulfite  (cytosol)

4. FMNH2-dependent monooxygenase (ethanesulfonate)
   Ethanesulfonate + Reduced FMN + O2 => Acetaldehyde + FMN + H+ + H2O + Sulfite  (cytosol)

5. FMNH2-dependent monooxygenase (butanesulfonate), EC 1.14.14.5
   Butanesulfonate + Reduced FMN + O2 => Butanal + FMN + H+ + H2O + Sulfite  (cytosol)

6. FMNH2-dependent monooxygenase (sulfoacetate)
   Reduced FMN + O2 + Sulfoacetate => FMN + Glyoxylate + H+ + H2O + Sulfite  (cytosol)

7. Fe-enterobactin transport via ABC system (periplasm), EC 3.6.3.34
   ATP [cytosol] + H2O [cytosol] + Fe-enterobactin [periplasm] => ADP [cytosol] + Fe-enterobactin [cytosol] + H+ [cytosol] + Phosphate [cytosol]

8. Fe-enterobactin reduction (Fe(III)-unloading)
   2 Fe-enterobactin + Reduced FMN => 2 Enterochelin + 2 Fe2+ + FMN + 2 H+  (cytosol)

9. Glycosyl transferase
   Enterochelin + UDPglucose => H+ + UDP + Enterobactin monoglycosylated  (cytosol)

10. Glycosyl transferase
   UDPglucose + Enterobactin monoglycosylated => H+ + UDP + Salmochelin-S4  (cytosol)

11. Iron (Fe+2) transport out via proton antiport (periplasm)
   Fe2+ [cytosol] + H+ [periplasm] => H+ [cytosol] + Fe2+ [periplasm]
   Genes: WP_012502448.1

12. Iron (II) transport via ABC system (periplasm)
   ATP [cytosol] + H2O [cytosol] + Fe2+ [periplasm] => ADP [cytosol] + Fe2+ [cytosol] + H+ [cytosol] + Phosphate [cytosol]
   Genes: WP_012502664.1

13. Iron (+2) transport in via permease (no H+)
   Fe2+ [periplasm] => Fe2+ [cytosol]
   Genes: WP_012502575.1

14. Magnesium (Mg+2) ABC transporter (ubtake, periplasm), EC 3.6.3.2
   ATP [cytosol] + H2O [cytosol] + Magnesium [periplasm] => ADP [cytosol] + H+ [cytosol] + Magnesium [cytosol] + Phosphate [cytosol]
   Genes: WP_012501606.1

15. Molybdate transport via ABC system (periplasm), EC 3.6.3.29
   ATP [cytosol] + H2O [cytosol] + Molybdate [periplasm] => ADP [cytosol] + H+ [cytosol] + Molybdate [cytosol] + Phosphate [cytosol]
   Genes: WP_012501698.1 and WP_012501699.1 and WP_012501700.1

16. Sodium transport out via proton antiport (cytoplasm to periplasm)
   Sodium [cytosol] + H+ [periplasm] => H+ [cytosol] + Sodium [periplasm]
   Genes: WP_012502329.1

17. Ammonia reversible transport (periplasm)
   Ammonium [periplasm] <=> Ammonium [cytosol]
   Genes: WP_041466210.1 (can also be spontaneous)

18. Nitrite transport in via proton symport, reversible (periplasm)
   H+ [periplasm] + Nitrite [periplasm] <=> H+ [cytosol] + Nitrite [cytosol]

19. Salmochelin S4 transport secretion periplasm
   H+ [periplasm] + Salmochelin-S4 [periplasm] => H+ [cytosol] + Salmochelin-S4 [extracellular space]

20. Sulfate transport in via proton symport (periplasm to cytoplasm)
   H+ [periplasm] + Sulfate [periplasm] => H+ [cytosol] + Sulfate [cytosol]
   Genes: WP_012501935.1

21. Cadmium (Cd+2) transport out via proton antiport (periplasm)
   Cadmium [cytosol] + H+ [periplasm] => H+ [cytosol] + Cadmium [periplasm]
   Genes: WP_012502448.1

22. Cadmium (+2) transport in via permease (no H+)
   Cadmium [periplasm] => Cadmium [cytosol]
   Genes: WP_012502575.1

23. Cobalt (Co+2) transport out via proton antiport (periplasm)
   Co2+ [cytosol] + H+ [periplasm] => H+ [cytosol] + Co2+ [periplasm]
   Genes: WP_012502448.1

24. Cobalt transport in via permease (no H+)
   Co2+ [periplasm] => Co2+ [cytosol]
   Genes: WP_012502575.1

25. Copper (Cu+2) ABC transporter (periplasm), EC 3.6.3.4
   ATP [cytosol] + Cu2+ [cytosol] + H2O [cytosol] => ADP [cytosol] + H+ [cytosol] + Phosphate [cytosol] + Cu2+ [periplasm]
   Genes: WP_012502093.1

26. Copper transport in via permease (no H+)
   Cu2+ [periplasm] => Cu2+ [cytosol]
   Genes: WP_012502575.1

27. Potassium transport in via proton symport (periplasm)
   H+ [periplasm] + Potassium [periplasm] => H+ [cytosol] + Potassium [cytosol]
   Genes: WP_012501330.1 or WP_012503169.1

28. Potassium transport out via proton antiport (periplasm)
   Potassium [cytosol] + H+ [periplasm] => H+ [cytosol] + Potassium [periplasm]
   Genes: WP_012501936.1

29. Manganese (Mn+2) transport out via proton antiport (periplasm)
   Mn2+ [cytosol] + H+ [periplasm] => H+ [cytosol] + Mn2+ [periplasm]
   Genes: WP_012502448.1

30. Manganese transport in via permease (no H+)
   Mn2+ [periplasm] => Mn2+ [cytosol]
   Genes: WP_012502575.1

31. Nickle (Ni+2) transport out via proton antiport (periplasm)
   Nickel [cytosol] + H+ [periplasm] => H+ [cytosol] + Nickel [periplasm]
   Genes: WP_012502448.1

32. Nickel transport via ABC system (uptake, periplasm), EC 3.6.3.24
   ATP [cytosol] + H2O [cytosol] + Nickel [periplasm] => ADP [cytosol] + H+ [cytosol] + Nickel [cytosol] + Phosphate [cytosol]
   Genes: WP_012501718.1 and WP_012501719.1 and WP_012501720.1

33. Zinc (Zn+2) ABC transporter, efflux (periplasm), EC 3.6.3.5
   ATP [cytosol] + H2O [cytosol] + Zinc [cytosol] => ADP [cytosol] + H+ [cytosol] + Phosphate [cytosol] + Zinc [periplasm]
   Genes: WP_041466099.1

34. Zinc transport in via permease (no H+)
   Zinc [periplasm] => Zinc [cytosol]
   Genes: WP_012502575.1

35. Zinc (Zn+2) transport out via proton antiport (periplasm)
   Zinc [cytosol] + H+ [periplasm] => H+ [cytosol] + Zinc [periplasm]
   Genes: WP_012502448.1

Genes: WP_012502383.1, WP_012503255.1, WP_012502448.1, WP_012502575.1, WP_012502093.1, WP_012502664.1, WP_012501330.1, WP_012503169.1, WP_012501936.1, WP_012501606.1, WP_012501698.1, WP_012501699.1, WP_012501700.1, WP_012502329.1, WP_041466210.1, WP_012501718.1, WP_012501719.1, WP_012501720.1, WP_012501935.1, WP_041466099.1

Subsystem: Inorganic Ion Transport and Metabolism